# Cobalamin transport and metabolism - Nocardia terpenica
KEGG pathway ntp04980
Organism: Nocardia terpenica (Prokaryotes > Bacteria > Actinomycetota > Nocardia)
Derived from the reference map by orthology, which does not show that the pathway is active here.
Class: Organismal Systems > Digestive system

[Interactions and regulation (reference wiring, genes placed by orthology)]
- Key: -> activation, -| inhibition, => induced expression, =| repressed expression, --- binding, -+- dissociation, ..> indirect effect, -/- lost interaction, ... state change.
- CRH09_07130 [MMAB] -> Cob(II)alamin (binding/association)
- Cobamide coenzyme -> CRH09_21340 [MUT]/CRH09_21345 [MUT]
- Cobamide coenzyme --- CRH09_21335 [MMAA]
- CRH09_21335 [MMAA] --- CRH09_21340 [MUT]/CRH09_21345 [MUT]

[Genes]
- CRH09_07130: ATP:cob(I)alamin adenosyltransferase [K00798; EC 2.5.1.17]
- CRH09_21335: methylmalonyl Co-A mutase-associated GTPase MeaB [K07588; EC 3.6.5.-]
- CRH09_21340: methylmalonyl-CoA mutase [K01847; EC 5.4.99.2]
- CRH09_21345: methylmalonyl-CoA mutase [K01847; EC 5.4.99.2]
- metH (CRH09_17055): methionine synthase [K00548; EC 2.1.1.13]
